Pathway: Fatty acid biosynthesis - Actinomyces lilanjuaniae
KEGG pathway alil00061
Organism: Actinomyces lilanjuaniae (Prokaryotes > Bacteria > Actinomycetota > Actinomyces)
Derived from the reference map by orthology, which does not show that the pathway is active here.
Only part of this genome's gene assignments is listed here.
Class: Metabolism > Lipid metabolism

## Reactions
- Acetyl-[acyl-carrier protein] + Malonyl-[acyl-carrier protein] => Acetoacetyl-[acp]. Acetyl-[acyl-carrier protein] + Malonyl-[acyl-carrier protein] <=> Acetoacetyl-[acp] + CO2 + Acyl-carrier protein (R04355, EC 2.3.1.179). Catalysed by 3-oxoacyl-[acyl-carrier-protein] synthase II: D5R93_00305, D5R93_05905.
- (3R)-3-Hydroxybutanoyl-[acyl-carrier protein] <=> But-2-enoyl-[acyl-carrier protein]. (3R)-3-Hydroxybutanoyl-[acyl-carrier protein] <=> But-2-enoyl-[acyl-carrier protein] + H2O (R04428, EC 4.2.1.59). Catalysed by 3-hydroxyacyl-[acyl-carrier-protein] dehydratase: D5R93_00275, D5R93_00280.
- Butyryl-[acp] + Malonyl-[acyl-carrier protein] => 3-Oxohexanoyl-[acp]. Butyryl-[acp] + Malonyl-[acyl-carrier protein] <=> 3-Oxohexanoyl-[acp] + CO2 + Acyl-carrier protein (R04952, EC 2.3.1.179). Catalysed by 3-oxoacyl-[acyl-carrier-protein] synthase II: D5R93_00305, D5R93_05905.
- (3R)-3-Hydroxyhexanoyl-[acyl-carrier protein] <=> trans-Hex-2-enoyl-[acp]. (3R)-3-Hydroxyhexanoyl-[acyl-carrier protein] <=> trans-Hex-2-enoyl-[acp] + H2O (R04954, EC 4.2.1.59). Catalysed by 3-hydroxyacyl-[acyl-carrier-protein] dehydratase: D5R93_00275, D5R93_00280.
- Hexanoyl-[acp] + Malonyl-[acyl-carrier protein] => 3-Oxooctanoyl-[acp]. Hexanoyl-[acp] + Malonyl-[acyl-carrier protein] <=> 3-Oxooctanoyl-[acp] + CO2 + Acyl-carrier protein (R04957, EC 2.3.1.179). Catalysed by 3-oxoacyl-[acyl-carrier-protein] synthase II: D5R93_00305, D5R93_05905.
- (3R)-3-Hydroxyoctanoyl-[acyl-carrier protein] <=> trans-Oct-2-enoyl-[acp]. (3R)-3-Hydroxyoctanoyl-[acyl-carrier protein] <=> trans-Oct-2-enoyl-[acp] + H2O (R04537, EC 4.2.1.59). Catalysed by 3-hydroxyacyl-[acyl-carrier-protein] dehydratase: D5R93_00275, D5R93_00280.
- Octanoyl-[acp] + Malonyl-[acyl-carrier protein] => 3-Oxodecanoyl-[acp]. Octanoyl-[acp] + Malonyl-[acyl-carrier protein] <=> 3-Oxodecanoyl-[acp] + CO2 + Acyl-carrier protein (R04960, EC 2.3.1.179). Catalysed by 3-oxoacyl-[acyl-carrier-protein] synthase II: D5R93_00305, D5R93_05905.
- (3R)-3-Hydroxydecanoyl-[acyl-carrier protein] <=> trans-Dec-2-enoyl-[acp]. (3R)-3-Hydroxydecanoyl-[acyl-carrier protein] <=> trans-Dec-2-enoyl-[acp] + H2O (R04535, EC 4.2.1.59). Catalysed by 3-hydroxyacyl-[acyl-carrier-protein] dehydratase: D5R93_00275, D5R93_00280.
- Decanoyl-[acp] + Malonyl-[acyl-carrier protein] => 3-Oxododecanoyl-[acp]. Decanoyl-[acp] + Malonyl-[acyl-carrier protein] <=> 3-Oxododecanoyl-[acp] + CO2 + Acyl-carrier protein (R04963, EC 2.3.1.179). Catalysed by 3-oxoacyl-[acyl-carrier-protein] synthase II: D5R93_00305, D5R93_05905.
- (3R)-3-Hydroxydodecanoyl-[acyl-carrier protein] <=> trans-Dodec-2-enoyl-[acp]. (3R)-3-Hydroxydodecanoyl-[acyl-carrier protein] <=> trans-Dodec-2-enoyl-[acp] + H2O (R04965, EC 4.2.1.59). Catalysed by 3-hydroxyacyl-[acyl-carrier-protein] dehydratase: D5R93_00275, D5R93_00280.
- Dodecanoyl-[acyl-carrier protein] + Malonyl-[acyl-carrier protein] => 3-Oxotetradecanoyl-[acp]. Dodecanoyl-[acyl-carrier protein] + Malonyl-[acyl-carrier protein] <=> 3-Oxotetradecanoyl-[acp] + CO2 + Acyl-carrier protein (R04726, EC 2.3.1.179). Catalysed by 3-oxoacyl-[acyl-carrier-protein] synthase II: D5R93_00305, D5R93_05905.
- (3R)-3-Hydroxytetradecanoyl-[acyl-carrier protein] <=> trans-Tetradec-2-enoyl-[acp]. (3R)-3-Hydroxytetradecanoyl-[acyl-carrier protein] <=> trans-Tetradec-2-enoyl-[acp] + H2O (R04568, EC 4.2.1.59). Catalysed by 3-hydroxyacyl-[acyl-carrier-protein] dehydratase: D5R93_00275, D5R93_00280.
- Tetradecanoyl-[acp] + Malonyl-[acyl-carrier protein] => 3-Oxohexadecanoyl-[acp]. Tetradecanoyl-[acp] + Malonyl-[acyl-carrier protein] <=> 3-Oxohexadecanoyl-[acp] + CO2 + Acyl-carrier protein (R04968, EC 2.3.1.179). Catalysed by 3-oxoacyl-[acyl-carrier-protein] synthase II: D5R93_00305, D5R93_05905.
- (3R)-3-Hydroxypalmitoyl-[acyl-carrier protein] <=> trans-Hexadec-2-enoyl-[acp]. (3R)-3-Hydroxypalmitoyl-[acyl-carrier protein] <=> trans-Hexadec-2-enoyl-[acp] + H2O (R04544, EC 4.2.1.59). Catalysed by 3-hydroxyacyl-[acyl-carrier-protein] dehydratase: D5R93_00275, D5R93_00280.
- Acetyl-CoA <=> Malonyl-CoA. ATP + Acetyl-CoA + HCO3- <=> ADP + Orthophosphate + Malonyl-CoA (R00742, EC 6.4.1.2). Catalysed by acetyl-CoA/propionyl-CoA/long-chain acyl-CoA carboxylase, biotin carboxylase, biotin carboxyl carrier protein: D5R93_06525.
- Acyl-[acyl-carrier protein] + Malonyl-[acyl-carrier protein] => 3-Oxoacyl-[acyl-carrier protein]. Acyl-[acyl-carrier protein] + Malonyl-[acyl-carrier protein] <=> 3-Oxoacyl-[acyl-carrier protein] + CO2 + Acyl-carrier protein (R02768, EC 2.3.1.179). Catalysed by 3-oxoacyl-[acyl-carrier-protein] synthase II: D5R93_00305, D5R93_05905.
- (3R)-3-Hydroxyacyl-[acyl-carrier protein] <=> trans-2,3-Dehydroacyl-[acyl-carrier protein]. (3R)-3-Hydroxyacyl-[acyl-carrier protein] <=> trans-2,3-Dehydroacyl-[acyl-carrier protein] + H2O (R10208, EC 4.2.1.59). Catalysed by 3-hydroxyacyl-[acyl-carrier-protein] dehydratase: D5R93_00275, D5R93_00280.
- Hexadecanoyl-[acp] + Malonyl-[acyl-carrier protein] => 3-Oxostearoyl-[acp]. Hexadecanoyl-[acp] + Malonyl-[acyl-carrier protein] <=> 3-Oxostearoyl-[acp] + Acyl-carrier protein + CO2 (R07762, EC 2.3.1.179). Catalysed by 3-oxoacyl-[acyl-carrier-protein] synthase II: D5R93_00305, D5R93_05905.
- (3R)-3-Hydroxyoctadecanoyl-[acyl-carrier protein] <=> (2E)-Octadecenoyl-[acp]. (3R)-3-Hydroxyoctadecanoyl-[acyl-carrier protein] <=> (2E)-Octadecenoyl-[acp] + H2O (R07764, EC 2.3.1.-, 4.2.1.-). Catalysed by 3-hydroxyacyl-[acyl-carrier-protein] dehydratase: D5R93_00275, D5R93_00280.
